Pathway: sumoylation pathway
Species: Pan paniscus
Database: Rat Genome Database Pathway Ontology annotations
Description: A pathway of protein modification via conjugation with SUMO (small ubiquitin-related modifier). SUMOylation does not target proteins to the proteasome, rather it targets proteins to particular cellular compartments.
Identifier: PW:0000416
Parent terms: is a protein modification pathway via conjugation with ubiquitin and ubiqutin-like molecules
Evidence codes: ISO sequence orthology

Genes annotated directly (3):
- SUMO1 (small ubiquitin like modifier 1): ISO PMID:17486098
- UBE2I (ubiquitin conjugating enzyme E2 I): ISO PMID:17486098
- PIAS3 (protein inhibitor of activated STAT 3): ISO PMID:17486098
